A KEGG organism pathway
Organism: Borreliella lanei (Prokaryotes > Bacteria > Spirochaetota > Borreliella)
Projected from a reference pathway through KEGG orthologs, so not all of it need apply to this organism.

## Genes
QIA23_04290: endonuclease III domain-containing protein [K10773; EC 3.2.2.-, 4.2.99.18]
ung (QIA23_00785): uracil-DNA glycosylase [K03648; EC 3.2.2.27]
QIA23_02620: DNA-3-methyladenine glycosylase [K03652; EC 3.2.2.21]
QIA23_00590: hypothetical protein [K21929; EC 3.2.2.27]
xth (QIA23_03175): exodeoxyribonuclease III [K01142; EC 3.1.11.2]
polA (QIA23_03255): DNA polymerase I [K02335; EC 2.7.7.7]
recJ (QIA23_01785): single-stranded-DNA-specific exonuclease RecJ [K07462; EC 3.1.-.-]
ligA (QIA23_03275): NAD-dependent DNA ligase LigA [K01972; EC 6.5.1.2]

This pathway is Base excision repair - Borreliella lanei.
KEGG pathway blan03410
Class: Genetic Information Processing > Replication and repair
